# Flavone and flavonol biosynthesis - Momordica charantia (bitter melon)
KEGG pathway mcha00944
Organism: Momordica charantia (bitter melon) (Eukaryotes > Plants > Eudicots > Cucumber family)
Derived from the reference map by orthology, which does not show that the pathway is active here.
Class: Metabolism > Biosynthesis of other secondary metabolites

Reactions
- Isoquercitrin => Quercetin 3-O-beta-D-glucosyl-(1->2)-beta-D-glucoside. Isoquercitrin + UDP-glucose <=> Quercetin 3-O-beta-D-glucosyl-(1->2)-beta-D-glucoside + UDP (R06812, EC 2.4.1.239). Catalysed by flavonol-3-O-glucoside/galactoside glucosyltransferase: 111007807, 111007937.
- Kaempferol 3-O-glucoside => Kaempferol 3-O-beta-D-glucosyl-(1->2)-beta-D-glucoside. Kaempferol 3-O-glucoside + UDP-glucose <=> Kaempferol 3-O-beta-D-glucosyl-(1->2)-beta-D-glucoside + UDP (R06804, EC 2.4.1.239). Catalysed by flavonol-3-O-glucoside/galactoside glucosyltransferase: 111007807, 111007937.
- Kaempferol-3-O-galactoside => Kaempferol 3-O-beta-D-glucosylgalactoside. Kaempferol-3-O-galactoside + UDP-glucose <=> Kaempferol 3-O-beta-D-glucosylgalactoside + UDP (R08128, EC 2.4.1.-). Catalysed by flavonol-3-O-glucoside/galactoside glucosyltransferase: 111007807, 111007937.
